Organism: [Mycoplasma] falconis. Proteins placed by automatic annotation (unreviewed entries).

Sub-pathway: UMP from uracil
Step 1 of 1: uracil phosphoribosyltransferase (EC 2.4.2.9). Genes: upp (FJO69_00890, A0A501XBD2)
  UMP + diphosphate = 5-phospho-alpha-D-ribose 1-diphosphate + uracil [RHEA:13017]

Pathway: UMP biosynthesis via salvage pathway (pyrimidine metabolism) in [Mycoplasma] falconis.
